# Pentose phosphate pathway - Lentisphaerae bacterium WC36
KEGG pathway lbac00030
Organism: Lentisphaerae bacterium WC36 (Prokaryotes > Bacteria > Lentisphaerota > unclassified Lentisphaerota)
Derived from the reference map by orthology, which does not show that the pathway is active here.
Only part of this genome's gene assignments is listed here.
Class: Metabolism > Carbohydrate metabolism

Pentose phosphate pathway (Pentose phosphate cycle) (module M00004, partly present):
(1) beta-D-Glucose 6-phosphate => D-Glucono-1,5-lactone 6-phosphate. beta-D-Glucose 6-phosphate + NADP+ <=> D-Glucono-1,5-lactone 6-phosphate + NADPH + H+ (R02736, EC 1.1.1.363, 1.1.1.49). Catalysed by glucose-6-phosphate 1-dehydrogenase: zwf (LJT99_13395). Alternatively: beta-D-Glucose 6-phosphate + NAD+ <=> D-Glucono-1,5-lactone 6-phosphate + NADH + H+ (R10907, EC 1.1.1.363). Catalysed by glucose-6-phosphate 1-dehydrogenase: zwf.
(2) D-Glucono-1,5-lactone 6-phosphate => 6-Phospho-D-gluconate. Reaction R02035.
(3) 6-Phospho-D-gluconate => D-Ribulose 5-phosphate. 6-Phospho-D-gluconate + NADP+ <=> D-Ribulose 5-phosphate + CO2 + NADPH + H+ (R01528, EC 1.1.1.44). Catalysed by 6-phosphogluconate dehydrogenase: gnd (LJT99_06185). Alternatively: 6-Phospho-D-gluconate + NAD+ <=> D-Ribulose 5-phosphate + CO2 + NADH + H+ (R10221, EC 1.1.1.343). Catalysed by 6-phosphogluconate dehydrogenase: gnd.
(4) D-Ribulose 5-phosphate <=> D-Xylulose 5-phosphate (R01529, EC 5.1.3.1). Catalysed by ribulose-phosphate 3-epimerase: rpe (LJT99_08520).
(5) From the product of step 3: D-Ribulose 5-phosphate <=> D-Ribose 5-phosphate. D-Ribose 5-phosphate <=> D-Ribulose 5-phosphate (R01056, EC 5.3.1.6). Catalysed by ribose 5-phosphate isomerase B: rpiB (LJT99_04660).
(6) D-Ribose 5-phosphate + D-Xylulose 5-phosphate <=> Sedoheptulose 7-phosphate + D-Glyceraldehyde 3-phosphate. Sedoheptulose 7-phosphate + D-Glyceraldehyde 3-phosphate <=> D-Ribose 5-phosphate + D-Xylulose 5-phosphate (R01641, EC 2.2.1.1). Catalysed by transketolase: LJT99_04650.
(7) Sedoheptulose 7-phosphate + D-Glyceraldehyde 3-phosphate <=> D-Erythrose 4-phosphate + D-Fructose 6-phosphate. Reaction R08575.
(8) D-Erythrose 4-phosphate + D-Xylulose 5-phosphate <=> D-Fructose 6-phosphate + D-Glyceraldehyde 3-phosphate. D-Fructose 6-phosphate + D-Glyceraldehyde 3-phosphate <=> D-Erythrose 4-phosphate + D-Xylulose 5-phosphate (R01067, EC 2.2.1.1). Catalysed by transketolase: LJT99_04650.
(9) D-Fructose 6-phosphate <=> alpha-D-Glucose 6-phosphate. alpha-D-Glucose 6-phosphate <=> D-Fructose 6-phosphate (R13199, EC 5.3.1.9). Catalysed by glucose-6-phosphate isomerase: pgi (LJT99_05775).
(10) alpha-D-Glucose 6-phosphate <=> beta-D-Glucose 6-phosphate (R02739, EC 5.3.1.9). Catalysed by glucose-6-phosphate isomerase: pgi.

Formaldehyde assimilation, ribulose monophosphate pathway (module M00345, partly present):
(1) D-Ribulose 5-phosphate + Formaldehyde <=> D-arabino-Hex-3-ulose 6-phosphate. Reaction R05338.
(2) D-arabino-Hex-3-ulose 6-phosphate <=> D-Fructose 6-phosphate. Reaction R05339.
(3) D-Fructose 6-phosphate => D-Fructose 1,6-bisphosphate. ATP + D-Fructose 6-phosphate <=> ADP + D-Fructose 1,6-bisphosphate (R00756, EC 2.7.1.11). Catalysed by 6-phosphofructokinase 1: LJT99_11725.
(4) D-Fructose 1,6-bisphosphate <=> D-Glyceraldehyde 3-phosphate. D-Fructose 1,6-bisphosphate <=> Glycerone phosphate + D-Glyceraldehyde 3-phosphate (R01068, EC 4.1.2.13). Catalysed by fructose-bisphosphate aldolase, class II: fbaA (LJT99_10300).

Further reactions:
  2-Dehydro-3-deoxy-6-phospho-D-gluconate <=> D-Glyceraldehyde 3-phosphate + Pyruvate (R05605, EC 4.1.2.14). Catalysed by 2-dehydro-3-deoxyphosphogluconate aldolase / (4S)-4-hydroxy-2-oxoglutarate aldolase: eda (LJT99_05750).
  alpha-D-Glucose 6-phosphate <=> beta-D-Fructose 6-phosphate (R02740, EC 5.3.1.9). Catalysed by glucose-6-phosphate isomerase: pgi.
  2-Deoxy-D-ribose 5-phosphate <=> D-Glyceraldehyde 3-phosphate. 2-Deoxy-D-ribose 5-phosphate <=> D-Glyceraldehyde 3-phosphate + Acetaldehyde (R01066, EC 4.1.2.4). Catalysed by deoxyribose-phosphate aldolase: deoC (LJT99_00760).
